Organism: Zostera marina
Source: MapMan bin assignment (PLAZA 5.0)

Regulatory protein (1):
Zosma04g08780

Transcription factor (1):
Zosma01g08330

Homolog pairing factor (1):
Zosma03g36440

Chromosome axis protein (1):
Zosma03g14840

Chromosome axis protein (1):
Zosma01g42270

MapMan bin: Cell cycle organisation > mitosis and meiosis > meiotic recombination > meiotic initiation
Identifier: 13.3.5.1
Parent bin: Cell cycle organisation > mitosis and meiosis > meiotic recombination
Child terms with annotated genes: Cell cycle organisation > mitosis and meiosis > meiotic recombination > meiotic initiation > regulatory protein (DYAD/SWI1) (1); Cell cycle organisation > mitosis and meiosis > meiotic recombination > meiotic initiation > transcription factor (MMD1/DUET) (1); Cell cycle organisation > mitosis and meiosis > meiotic recombination > meiotic initiation > homolog pairing factor (ASY1) (1); Cell cycle organisation > mitosis and meiosis > meiotic recombination > meiotic initiation > chromosome axis protein (ASY3) (1); Cell cycle organisation > mitosis and meiosis > meiotic recombination > meiotic initiation > chromosome axis protein (ASY4) (1)
